Glycogen biosynthesis in Kitasatospora kifunensis

Class: Glycan biosynthesis. Proteins placed by automatic annotation (unreviewed entries).

Member: maltokinase (EC 2.7.1.175). Genes: FHR34_002489 (A0A7W7R123)
  D-maltose + ATP = alpha-maltose 1-phosphate + ADP + H(+) [RHEA:31915]
Other members. Genes: glgB (FHR34_002490, A0A7W7R146)
